beta-Alanine metabolism - Rodentibacter pneumotropicus
KEGG pathway rpne00410
Organism: Rodentibacter pneumotropicus (Prokaryotes > Bacteria > other Gammaproteobacteria > Rodentibacter)
Genes are placed on KEGG's reference pathway by orthology. The organism may not use every step.
Class: Metabolism > Metabolism of other amino acids

Reactions:
3-Oxopropanoate => Acetyl-CoA. 3-Oxopropanoate + CoA + NAD+ <=> Acetyl-CoA + CO2 + NADH + H+ (R00705, EC 1.2.1.18, 1.2.1.27). Catalysed by malonate-semialdehyde dehydrogenase (acetylating) / methylmalonate-semialdehyde dehydrogenase: hpcC_3 (NCTC8284_03575).
3-Oxopropanoate => Acetyl-CoA. 3-Oxopropanoate + CoA + NADP+ <=> Acetyl-CoA + CO2 + NADPH + H+ (R00706, EC 1.2.1.18). Catalysed by malonate-semialdehyde dehydrogenase (acetylating) / methylmalonate-semialdehyde dehydrogenase: hpcC_3.
3-Aminopropanal => beta-Alanine. 3-Aminopropanal + NAD+ + H2O <=> beta-Alanine + NADH + H+ (R00904, EC 1.2.1.3). Catalysed by aldehyde dehydrogenase (NAD+): hpcC_2 (NCTC8284_01092).
4-Aminobutyraldehyde => 4-Aminobutanoate. 4-Aminobutyraldehyde + NAD+ + H2O <=> 4-Aminobutanoate + NADH + H+ (R02549, EC 1.2.1.3). Catalysed by aldehyde dehydrogenase (NAD+): hpcC_2.
